Phytohormone action > jasmonic acid > biosynthesis > 13-lipoxygenase (LOX)
Oryza sativa ssp. japonica, MapMan bin assignment (PLAZA 5.0)

Identifier: 11.7.1.2
Parent bin: Phytohormone action > jasmonic acid > biosynthesis

Genes assigned to this bin (6):
- LOC4328603 (lipoxygenase 2.3, chloroplastic)
- LOC4331824 (probable lipoxygenase 6)
- LOC4345993 (lipoxygenase 7, chloroplastic-like)
- LOC4345994 (probable lipoxygenase 8, chloroplastic)
- LOC4352505 (lipoxygenase 2.1, chloroplastic)
- LOC9267158 (putative lipoxygenase 5)
